Phospholipid metabolism in Sphingomonas jatrophae

Class: Lipid metabolism. Proteins placed by automatic annotation (unreviewed entries).

Member: acyl phosphate:glycerol-3-phosphate acyltransferase (EC 2.3.1.275). Genes: plsY (SAMN05192580_1118, A0A1I6JZ90)
  an acyl phosphate + sn-glycerol 3-phosphate = a 1-acyl-sn-glycero-3-phosphate + phosphate [RHEA:34075]
Member: phosphate acyltransferase (EC 2.3.1.274). Genes: plsX (SAMN05192580_3544, A0A1I6M666)
  a fatty acyl-[ACP] + phosphate = an acyl phosphate + holo-[ACP] [RHEA:42292]
